Minicystis-rosea (paromita98/RECONSTRUCTION-OF-GENOME-SCALE-METABOLIC-MODEL): beta-alanine biosynthesis I
Organism: Minicystis rosea
7 reactions and 9 genes.

1. Putrescine:oxygen oxidoreductase (deaminating), EC 1.4.3.22
   H2O + O2 + Putrescine -> H2O2 + NH3 + 4-Aminobutanal  (cytosol)
   KEGG R01151; MetaNetX MNXR103334

2. 1H-Imidazole-4-ethanamine:oxygen oxidoreductase (deaminating) (copper-containing), EC 1.4.3.22
   H2O + O2 + Histamine -> H2O2 + NH3 + Imidazole acetaldehyde  (cytosol)
   KEGG R02150; MetaNetX MNXR95850

3. Tryptamine:oxygen oxidoreductase(deaminating)(flavin-containing), EC 1.4.3.4, 1.4.3.9
   H2O + O2 + Tryptamine -> H2O2 + NH3 + Indoleacetaldehyde  (cytosol)
   Genes: NZ_CP016211_1_7279936_7278818
   KEGG R02173; MetaNetX MNXR104952

4. p-cumic alcohol:NAD+ oxidoreductase, EC 1.2.1.8
   H2O + Betaine aldehyde + NAD -> 2 H+ + NADH + BET  (cytosol)
   Genes: NZ_CP016211_1_13020387_13018873 or NZ_CP016211_1_14442809_14441385 or NZ_CP016211_1_15299171_15297720 or NZ_CP016211_1_15517280_15515829 or NZ_CP016211_1_2927621_2926167 or NZ_CP016211_1_6107594_6108952 or NZ_CP016211_1_6205706_6207178 or NZ_CP016211_1_6728941_6727532
   KEGG R02565; MetaNetX MNXR96237

5. p-Cumic alcohol:NADP+ oxidoreductase, EC 1.2.1.8
   H2O + Betaine aldehyde + NADP <-> 2 H+ + NADPH + BET  (cytosol)
   Genes: NZ_CP016211_1_13020387_13018873 or NZ_CP016211_1_14442809_14441385 or NZ_CP016211_1_15299171_15297720 or NZ_CP016211_1_15517280_15515829 or NZ_CP016211_1_2927621_2926167 or NZ_CP016211_1_6107594_6108952 or NZ_CP016211_1_6205706_6207178 or NZ_CP016211_1_6728941_6727532
   KEGG R02566; MetaNetX MNXR96238

6. primary-amine oxidase, EC 1.4.3.22
   H2O + O2 + 1,3-Propanediamine -> H2O2 + NH3 + 3-Aminopropanal  (cytosol)
   KEGG R03139; MetaNetX MNXR107977

7. rxn03639, EC 1.4.3.22
   H2O + O2 + N-Methylputrescine -> H2O2 + NH3 + 4-Methylaminobutanal  (cytosol)
   KEGG R05334; MetaNetX MNXR109492